Organism: Mus musculus (translated from human by orthology)

Regulation collected from pathway and interaction resources:
Phosphorylation at Tyr174 by Syk [HPRD, KEA, PhosphoSite, SIGNOR, Sparser; PMID 12709437, 15751964, 25220465]
Phosphorylation at Tyr183 by Syk [HPRD, KEA, PhosphoSite, SIGNOR, Sparser; PMID 11390470, 12709437, 22896635, 25220465, 32825821]
Phosphorylation at Ser225 by Prkca [KEA, phosphoELM; PMID 12501243]
Dephosphorylation at Tyr446 by Ptpn6 [SIGNOR; PMID 16649996]
Phosphorylation at Tyr446 by Syk [HPRD, KEA, PhosphoSite, SIGNOR, Sparser; PMID 12709437, 25220465]

Target: Sh3bp2
Identifier: Q06649
Protein name: SH3 domain-binding protein 2